AGORA2 Anaerostipes hadrus ERR2221197: Aminosugar metabolism
Organism: Anaerostipes hadrus ERR2221197
11 reactions and 12 genes.

- N,N-diacetylchitobiose + Water <-> 2 N-acetyl-D-glucosamine in the cytosol. Hexosaminidase (EC 3.2.1.52), encoded by ERR2221197.contigs.RAST.CDS.2592.
- N-acetyl-D-mannosamine 6-phosphate(2-) <-> N-acetyl-D-glucosamine 6-phosphate(2-) in the cytosol. N-acetylmannosamine 6-phosphate epimerase (EC 5.1.3.9), encoded by ERR2221197.contigs.RAST.CDS.793.
- N-acetyl-D-glucosamine 6-phosphate(2-) + Water -> Acetate + D-Glucosamine 6-phosphate in the cytosol. N-Acetylglucosamine-6-Phosphate Deacetylase (EC 3.5.1.25), encoded by ERR2221197.contigs.RAST.CDS.462.
- D-Glucosamine 6-phosphate + Water -> D-Fructose 6-phosphate + Ammonium in the cytosol. Glucosamine-6-Phosphate Deaminase (EC 3.5.99.6), encoded by ERR2221197.contigs.RAST.CDS.795.
- D-Fructose 6-phosphate + L-glutamine -> D-Glucosamine 6-phosphate + L-glutamate in the cytosol. Glutamine-Fructose-6-Phosphate Transaminase (EC 2.6.1.16), encoded by ERR2221197.contigs.RAST.CDS.2345.
- N-Acetyl-D-glucosamine 1-phosphate + proton + UTP -> Diphosphate + UDP-N-acetyl-alpha-D-glucosamine(2-) in the cytosol. UDP-N-Acetylglucosamine Diphosphorylase (EC 2.7.7.23), encoded by ERR2221197.contigs.RAST.CDS.87 and unknown gene.
- UDP-N-acetyl-alpha-D-glucosamine(2-) <-> UDP-N-acetyl-D-mannosamine in the cytosol. UDP-N-acetylglucosamine 2-epimerase (EC 5.1.3.14), no gene assigned.
- UDP-N-acetyl-D-mannosamine + Undecaprenyl diphospho N-acetyl-glucosamine <-> N-Acetyl-beta-D-mannosaminyl-1,4-N-acetyl-D- glucosaminyldiphosphoundecaprenol + proton + UDP in the cytosol. beta-1,4-N-acetylmannosaminyltransferase (EC 2.4.1.187), no gene assigned.
- UDP-N-acetyl-alpha-D-glucosamine(2-) <-> UDP-N-acetyl-D-galactosamine(2-) in the cytosol. UDP-N-Acetylglucosamine 4-Epimerase (EC 5.1.3.7), encoded by ERR2221197.contigs.RAST.CDS.2081 or ERR2221197.contigs.RAST.CDS.1292 or ERR2221197.contigs.RAST.CDS.1469.
- Phosphoenolpyruvate + UDP-N-acetyl-alpha-D-glucosamine(2-) <-> hydrogenphosphate + UDP-N-acetyl-3-O-(1-carboxyvinyl)-D-glucosamine in the cytosol. UDP-N-acetylglucosamine 1-carboxyvinyltransferase (EC 2.5.1.7), encoded by ERR2221197.contigs.RAST.CDS.2194.
- UDP-D-galactose(2-) -> UDP-D-galacto-1,4-furanose in the cytosol. UDPgalactopyranose mutase (EC 5.4.99.9), encoded by ERR2221197.contigs.RAST.CDS.621 or ERR2221197.contigs.RAST.CDS.2083.